Pathway: Pyruvate metabolism - Lycorma delicatula (spotted lanternfly)
KEGG pathway lda00620
Organism: Lycorma delicatula (spotted lanternfly) (Eukaryotes > Animals > Insects > other Insecta)
The steps and any description are KEGG's general ones. This genome's genes are matched to them by orthology.
Only part of this genome's gene assignments is listed here.
Class: Metabolism > Carbohydrate metabolism

[Pyruvate oxidation, pyruvate => acetyl-CoA (module M00307, complete in this genome)]
(1) Pyruvate + Thiamin diphosphate => 2-(alpha-Hydroxyethyl)thiamine diphosphate. Pyruvate + Thiamin diphosphate <=> 2-(alpha-Hydroxyethyl)thiamine diphosphate + CO2 (R00014, EC 1.2.4.1). Catalysed by pyruvate dehydrogenase E1 component subunit alpha: 142321123; pyruvate dehydrogenase E1 component subunit beta: Pdhb (142323446), 142325080.
(2) 2-(alpha-Hydroxyethyl)thiamine diphosphate + Enzyme N6-(lipoyl)lysine <=> [Dihydrolipoyllysine-residue acetyltransferase] S-acetyldihydrolipoyllysine + Thiamin diphosphate (R03270, EC 1.2.4.1). Catalysed by pyruvate dehydrogenase E1 component subunit alpha: 142321123; pyruvate dehydrogenase E1 component subunit beta: Pdhb, 142325080.
(3) [Dihydrolipoyllysine-residue acetyltransferase] S-acetyldihydrolipoyllysine <=> Acetyl-CoA + Enzyme N6-(dihydrolipoyl)lysine. Acetyl-CoA + Enzyme N6-(dihydrolipoyl)lysine <=> CoA + [Dihydrolipoyllysine-residue acetyltransferase] S-acetyldihydrolipoyllysine (R02569, EC 2.3.1.12). Catalysed by pyruvate dehydrogenase E2 component (dihydrolipoyllysine-residue acetyltransferase): muc (142318371), 142332015.
  Alternative to steps 1-3: Pyruvate => Acetyl-CoA. Pyruvate + CoA + NAD+ <=> Acetyl-CoA + CO2 + NADH + H+ (R00209, EC 1.2.1.104). Catalysed by pyruvate dehydrogenase E1 component subunit alpha: 142321123; pyruvate dehydrogenase E1 component subunit beta: Pdhb, 142325080; dihydrolipoyl dehydrogenase: 142333441; pyruvate dehydrogenase E2 component (dihydrolipoyllysine-residue acetyltransferase): muc, 142332015.
(4) Enzyme N6-(dihydrolipoyl)lysine <=> Enzyme N6-(lipoyl)lysine. Enzyme N6-(dihydrolipoyl)lysine + NAD+ <=> Enzyme N6-(lipoyl)lysine + NADH + H+ (R07618, EC 1.8.1.4). Catalysed by dihydrolipoyl dehydrogenase: 142333441.

[Further reactions]
  Oxaloacetate <=> (S)-Malate. (S)-Malate + NAD+ <=> Oxaloacetate + NADH + H+ (R00342, EC 1.1.1.37). Catalysed by malate dehydrogenase: Mdh1 (142326289); malate dehydrogenase: 142323569.
  Phosphoenolpyruvate => Pyruvate. ATP + Pyruvate <=> ADP + Phosphoenolpyruvate (R00200, EC 2.7.1.40). Catalysed by pyruvate kinase: 142329925, 142330753.
  Acetate <=> Acetyl adenylate. ATP + Acetate <=> Diphosphate + Acetyl adenylate (R00316, EC 6.2.1.1). Catalysed by acetyl-CoA synthetase: AcCoAS (142329406).
  Acetyl adenylate <=> Acetyl-CoA. Acetyl adenylate + CoA <=> AMP + Acetyl-CoA (R00236, EC 6.2.1.1). Catalysed by acetyl-CoA synthetase: AcCoAS.
  Acetyl-CoA => Acetoacetyl-CoA. 2 Acetyl-CoA <=> CoA + Acetoacetyl-CoA (R00238, EC 2.3.1.9). Catalysed by acetyl-CoA C-acetyltransferase: Acat1 (142327339), Acat2 (142327558).
  Pyruvate => Oxaloacetate. ATP + Pyruvate + HCO3- <=> ADP + Orthophosphate + Oxaloacetate (R00344, EC 6.4.1.1). Catalysed by pyruvate carboxylase: PCB (142331433).
  Acetyl-CoA => Malonyl-CoA. ATP + Acetyl-CoA + HCO3- <=> ADP + Orthophosphate + Malonyl-CoA (R00742, EC 6.4.1.2). Catalysed by acetyl-CoA carboxylase / biotin carboxylase 1: ACC (142323653).
  Phosphoenolpyruvate => Pyruvate. Nucleoside triphosphate + Pyruvate <=> NDP + Phosphoenolpyruvate (R02320, EC 2.7.1.40). Catalysed by pyruvate kinase: 142329925, 142330753.
  Oxaloacetate <=> Phosphoenolpyruvate. GTP + Oxaloacetate <=> GDP + Phosphoenolpyruvate + CO2 (R00431, EC 4.1.1.32). Catalysed by phosphoenolpyruvate carboxykinase (GTP): Pepck1 (142328962).
  Oxaloacetate <=> Phosphoenolpyruvate. ITP + Oxaloacetate <=> IDP + Phosphoenolpyruvate + CO2 (R00726, EC 4.1.1.32). Catalysed by phosphoenolpyruvate carboxykinase (GTP): Pepck1.
  (S)-Malate <=> Fumarate. (S)-Malate <=> Fumarate + H2O (R01082, EC 4.2.1.2). Catalysed by fumarate hydratase, class II: 142331362.
  (S)-Lactate <=> Pyruvate. (S)-Lactate + NAD+ <=> Pyruvate + NADH + H+ (R00703, EC 1.1.1.27). Catalysed by L-lactate dehydrogenase: Ldh (142329578).
  Ethanol <=> Acetaldehyde. Ethanol + NADP+ <=> Acetaldehyde + NADPH + H+ (R00746, EC 1.1.1.2). Catalysed by alcohol dehydrogenase (NADP+): 142325043, 142325186, 142329252.
  Acetaldehyde <=> Acetate. Acetaldehyde + NAD+ + H2O <=> Acetate + NADH + H+ (R00710, EC 1.2.1.3). Catalysed by aldehyde dehydrogenase (NAD+): Aldh (142321880), 142333005; aldehyde dehydrogenase family 7 member A1: Aldh7A1 (142323785).
  Ethanol <=> Acetaldehyde. Ethanol + NAD+ <=> Acetaldehyde + NADH + H+ (R00754, EC 1.1.1.1). Catalysed by S-(hydroxymethyl)glutathione dehydrogenase / alcohol dehydrogenase: Fdh (142330125).
  (R)-S-Lactoylglutathione => (R)-Lactate. (R)-S-Lactoylglutathione + H2O <=> Glutathione + (R)-Lactate (R01736, EC 3.1.2.6). Catalysed by hydroxyacylglutathione hydrolase: tzn (142329816).
  (R)-S-Lactoylglutathione <=> Methylglyoxal. (R)-S-Lactoylglutathione <=> Glutathione + Methylglyoxal (R02530, EC 4.4.1.5). Catalysed by lactoylglutathione lyase: Glo1 (142319222), 142319224.

[Modules complete in this genome]
  Pyruvate oxidation, pyruvate => acetyl-CoA (M00307)
